Organism: Leersia perrieri
Source: PlantRegMap
Method: promoter scan with the factor's binding motif, no further support

Genes with the motif in their promoter (627):
LPERR01G15200, LPERR01G34310, LPERR05G21580, LPERR01G34960, LPERR07G07910, LPERR07G03370, LPERR08G11960, LPERR03G17190, LPERR08G19390, LPERR05G22590, LPERR01G29810, LPERR01G14460, LPERR01G16180, LPERR01G36920, LPERR02G06100, LPERR10G12590, LPERR01G26640, LPERR04G00680, LPERR12G16530, LPERR11G18910, LPERR04G06130, LPERR09G07570, LPERR01G20380, LPERR11G10850, LPERR07G00610,
LPERR09G04150, LPERR03G29370, LPERR01G17240, LPERR04G06380, LPERR03G19090, LPERR08G00880, LPERR12G03250, LPERR06G09170, LPERR03G00200, LPERR02G03300, LPERR07G17570, LPERR07G06630, LPERR04G05110, LPERR09G11930, LPERR09G07680, LPERR11G01390, LPERR03G18990, LPERR05G18950, LPERR01G08490, LPERR03G22850, LPERR01G33650, LPERR06G21890, LPERR12G02480, LPERR02G16340, LPERR07G22520,
LPERR07G22300, LPERR06G02410, LPERR08G12430, LPERR10G08300, LPERR12G03020, EPlLPEG00000001240, LPERR04G05830, LPERR05G14200, LPERR08G20770, LPERR07G17340, LPERR07G05220, LPERR06G01730, LPERR07G03020, LPERR01G30910, LPERR03G01810, LPERR02G30510, LPERR03G09840, LPERR11G18170, LPERR08G05630, LPERR11G05060, LPERR05G07780, LPERR06G01980, LPERR07G07690, LPERR11G13270, LPERR07G09360,
LPERR04G16030, LPERR07G00110, LPERR05G08050, LPERR10G13540, LPERR02G23160, LPERR02G27910, LPERR12G06140, LPERR05G16350, LPERR12G00260, LPERR05G13360, LPERR01G13740, LPERR03G07350, LPERR01G25720, LPERR05G23010, EPlLPEG00000001003, LPERR04G01310, LPERR11G15780, LPERR09G03790, LPERR03G10230, LPERR12G01050, LPERR11G02360, LPERR11G03580, LPERR08G00690, LPERR07G22820, LPERR03G17360,
LPERR04G02420, LPERR11G15600, LPERR06G23720, LPERR02G24010, LPERR09G05820, LPERR08G12690, LPERR03G18740, LPERR02G12820, LPERR06G21180, LPERR08G17590, LPERR07G04310, LPERR03G11330, LPERR08G09410, LPERR08G19320, LPERR05G16170, LPERR05G08570, EPlLPEG00000001193, LPERR06G07420, LPERR11G11940, LPERR12G12790, LPERR04G00690, LPERR01G24450, LPERR07G12530, LPERR01G26690, LPERR08G08910,
LPERR06G21560, LPERR05G00400, EPlLPEG00000001188, LPERR07G13100, LPERR01G00480, LPERR06G11970, LPERR03G04820, LPERR08G13130, LPERR04G26430, LPERR05G15210, EPlLPEG00000000690, LPERR06G19750, LPERR03G34940, LPERR04G24810, LPERR01G29380, LPERR02G05640, LPERR03G33750, LPERR10G08950, LPERR06G17240, LPERR10G14180, LPERR02G29300, EPlLPEG00000001874, LPERR05G21320, LPERR12G07880, LPERR01G39450,
LPERR05G07510, LPERR05G01170, LPERR08G05260, LPERR12G03390, LPERR08G09140, LPERR10G14700, LPERR03G08840, LPERR09G10200, LPERR01G24470, LPERR04G03100, LPERR05G17690, LPERR03G16510, LPERR10G05410, LPERR02G13730, LPERR01G12610, LPERR03G17110, LPERR01G39270, LPERR12G15160, LPERR05G18160, LPERR11G08750, LPERR04G22410, LPERR08G18720, LPERR10G12820, LPERR12G12640, LPERR12G15540,
LPERR05G11860, EPlLPEG00000001697, LPERR08G08790, LPERR03G14260, LPERR01G11180, LPERR01G15800, LPERR03G25110, LPERR04G06120, LPERR04G04830, LPERR11G16370, LPERR07G09120, LPERR08G01500, LPERR07G19800, LPERR05G21270, LPERR11G19490, LPERR04G16390, LPERR10G09810, EPlLPEG00000000161, LPERR02G00490, LPERR12G01200, LPERR07G22240, LPERR10G00390, LPERR01G18160, LPERR07G23870, LPERR10G01710,
LPERR01G16790, LPERR02G17300, LPERR04G00740, LPERR01G23940, LPERR09G14920, LPERR02G02020, LPERR08G17430, EPlLPEG00000000512, LPERR08G10810, LPERR11G17590, LPERR03G22210, LPERR01G24890, LPERR10G01680, LPERR06G14020, LPERR12G02520, LPERR02G30850, LPERR02G08340, EPlLPEG00000001628, LPERR12G15000, LPERR01G32010, LPERR06G04850, LPERR11G12150, LPERR08G05770, LPERR03G13140, LPERR07G15780,
LPERR02G24100, LPERR11G14980, LPERR04G06530, LPERR11G05320, LPERR06G19150, LPERR01G24320, LPERR03G31040, LPERR03G17990, LPERR09G08460, LPERR03G26730, LPERR01G32080, LPERR10G09620, LPERR10G14970, LPERR11G06060, LPERR01G34080, LPERR05G12090, LPERR01G39040, LPERR06G07140, LPERR08G12800, LPERR08G10530, LPERR12G12540, LPERR12G13950, EPlLPEG00000001587, LPERR11G11700, LPERR10G02340,
LPERR05G01260, LPERR10G15730, EPlLPEG00000001723, LPERR08G09220, LPERR02G26640, LPERR10G00640, LPERR12G16890, LPERR02G10540, LPERR01G22710, EPlLPEG00000000662, LPERR01G18150, LPERR06G01690, LPERR12G09130, LPERR12G09780, LPERR07G15020, LPERR04G17360, LPERR01G03100, LPERR01G17250, LPERR09G15800, LPERR12G03660, LPERR02G14470, LPERR01G26630, EPlLPEG00000001192, LPERR08G02510, LPERR12G14230,
LPERR01G29420, LPERR09G15690, LPERR07G08850, LPERR06G00050, LPERR06G02060, LPERR11G14780, LPERR01G31120, LPERR05G04350, LPERR01G00550, LPERR08G14630, LPERR06G09980, LPERR05G01690, EPlLPEG00000000746, LPERR12G06510, LPERR12G11490, LPERR04G09670, LPERR01G35700, LPERR04G21780, LPERR06G06300, LPERR11G14110, LPERR01G10090, LPERR04G17890, LPERR02G26610, EPlLPEG00000001920, LPERR02G00220,
MLO, LPERR07G02470, LPERR05G10230, LPERR06G19440, LPERR01G21000, LPERR02G30860, LPERR10G08620, LPERR07G14390, LPERR11G05790, LPERR09G13740, LPERR04G20340, LPERR08G03660, LPERR01G18320, LPERR02G09250, LPERR02G28310, LPERR01G01540, LPERR09G11360, LPERR05G17650, LPERR03G02370, LPERR11G19710, EPlLPEG00000000165, LPERR07G06480, LPERR04G13260, LPERR10G08330, LPERR05G17580,
LPERR08G06700, LPERR01G16220, LPERR09G15100, LPERR04G22530, LPERR05G00540, LPERR03G09150, LPERR01G08610, LPERR04G00880, LPERR01G11190, LPERR11G01090, LPERR07G15090, LPERR06G22130, LPERR05G07570, LPERR02G30210, LPERR03G18900, LPERR01G02860, LPERR02G09350, LPERR02G15710, LPERR05G13150, LPERR04G00130, LPERR07G04470, LPERR06G05690, LPERR01G37020, LPERR01G13680, LPERR07G03820,
LPERR10G09990, LPERR03G17690, LPERR11G07350, LPERR11G06230, LPERR05G08680, LPERR08G07520, LPERR12G13430, LPERR05G05320, LPERR12G05650, LPERR05G11760, LPERR06G16690, LPERR01G04420, LPERR03G33530, LPERR01G38660, LPERR12G14920, LPERR10G05370, LPERR01G26650, LPERR03G17550, LPERR07G16150, LPERR02G03740, LPERR01G12320, LPERR10G00370, LPERR10G04960, LPERR01G06600, LPERR02G12640,
LPERR01G39250, LPERR01G26210, LPERR11G00530, LPERR11G20230, LPERR08G19110, LPERR08G00390, LPERR04G07290, LPERR08G02170, LPERR02G20510, LPERR02G31630, LPERR06G13870, LPERR03G15910, LPERR01G23550, LPERR02G04870, LPERR09G04910, LPERR01G39050, LPERR03G28170, EPlLPEG00000001151, LPERR07G17620, LPERR04G22570, LPERR08G05750, LPERR04G01530, LPERR03G33300, LPERR11G20390, LPERR02G29460,
LPERR08G12150, LPERR09G01350, LPERR10G07540, LPERR03G07120, LPERR04G18890, LPERR03G32730, LPERR01G34730, LPERR09G09030, LPERR07G13940, LPERR06G03310, LPERR10G01650, LPERR04G13620, LPERR11G20520, LPERR07G02670, LPERR06G15640, LPERR08G15660, LPERR11G09380, LPERR01G35870, LPERR11G07180, LPERR02G28040, LPERR04G02500, EPlLPEG00000001838, LPERR07G01820, LPERR03G20090, LPERR04G05250,
LPERR02G07510, LPERR01G20090, LPERR04G02640, LPERR05G17270, LPERR06G22330, LPERR11G11400, LPERR08G08470, LPERR06G21710, LPERR06G09210, LPERR11G18340, LPERR12G02900, LPERR09G06860, LPERR07G14200, LPERR01G22150, LPERR12G05560, LPERR03G28800, LPERR12G05350, LPERR12G04290, LPERR09G08140, LPERR05G00120, LPERR05G12850, LPERR12G13690, LPERR03G09180, EPlLPEG00000001845, LPERR12G11260,
LPERR04G10970, LPERR04G18050, LPERR03G19470, LPERR10G03910, LPERR03G32790, LPERR03G17330, LPERR12G06460, LPERR05G01640, LPERR02G27440, LPERR10G05200, LPERR07G14310, LPERR12G05340, LPERR06G22730, LPERR02G29960, LPERR12G06500, LPERR10G03880, LPERR06G05870, LPERR01G10210, LPERR05G05240, LPERR08G02380, LPERR11G01590, LPERR08G03280, LPERR06G07960, LPERR08G10420, LPERR09G06530,
LPERR11G00750, LPERR07G10480, LPERR06G21880, LPERR05G13960, LPERR12G12910, LPERR03G07320, LPERR01G21460, LPERR02G11420, LPERR02G16380, LPERR02G06230, EPlLPEG00000000010, LPERR07G11280, LPERR09G09930, LPERR05G13930, LPERR09G15450, LPERR07G06660, LPERR05G02020, LPERR11G13290, LPERR02G16770, LPERR06G17700, LPERR02G12180, LPERR02G15560, LPERR01G17970, LPERR03G21530, LPERR07G04990,
LPERR10G13220, LPERR02G02720, LPERR11G00350, LPERR05G07850, LPERR04G00290, LPERR02G08560, LPERR12G06100, LPERR01G06870, LPERR07G23860, LPERR12G12830, LPERR09G11430, LPERR07G19920, LPERR02G07390, LPERR07G10550, LPERR11G18290, LPERR06G02860, LPERR02G02280, LPERR06G16420, LPERR06G00030, LPERR07G14320, LPERR02G05040, LPERR12G07160, LPERR03G14270, LPERR10G02760, LPERR02G23190,
LPERR01G35330, LPERR02G00230, LPERR12G03960, LPERR02G21460, LPERR06G06980, LPERR01G28110, LPERR10G00430, LPERR12G12400, LPERR01G23070, LPERR03G11100, LPERR08G00970, LPERR09G03060, LPERR08G16510, LPERR04G11360, LPERR08G06430, LPERR02G06530, LPERR01G23030, LPERR05G03930, LPERR02G05550, LPERR11G07100, LPERR01G22760, LPERR05G23130, EPlLPEG00000001610, LPERR03G33440, LPERR09G13480,
LPERR09G02030, MED6, LPERR07G07390, LPERR11G00940, LPERR05G01340, LPERR11G04210, LPERR06G00530, LPERR03G16630, LPERR11G16950, LPERR06G00580, LPERR12G15040, LPERR03G21720, LPERR03G34790, LPERR12G11740, LPERR12G06520, LPERR10G13130, LPERR03G34700, EPlLPEG00000001970, LPERR01G02800, LPERR08G03900, LPERR04G01800, EPlLPEG00000001571, LPERR08G17240, LPERR01G02460, LPERR01G01420,
LPERR02G12000, LPERR03G05740, LPERR01G04100, LPERR01G05380, LPERR01G18390, LPERR12G13450, LPERR12G13910, LPERR11G01270, LPERR07G00100, LPERR01G18140, LPERR10G08900, LPERR12G08520, LPERR04G23570, LPERR06G10770, LPERR01G31870, LPERR05G21550, LPERR04G02320, LPERR12G10110, LPERR01G00530, LPERR06G20300, LPERR11G09630, LPERR02G17540, LPERR04G03830, EPlLPEG00000000093, LPERR01G02650,
LPERR12G10310, LPERR02G30760, EPlLPEG00000001503, LPERR07G07280, LPERR08G08330, LPERR07G15900, LPERR08G08260, LPERR11G08000, LPERR10G07870, LPERR06G10930, LPERR04G22080, LPERR01G17470, LPERR11G19230, EPlLPEG00000001691, LPERR07G11480, EPlLPEG00000000424, LPERR01G25520, LPERR05G15410, LPERR12G06760, LPERR02G28490, LPERR07G23610, LPERR11G13390, LPERR07G07030, LPERR03G30440, LPERR03G24390,
LPERR02G06560, LPERR05G00730

Regulon: LPERR11G00400 targets
